Organism: Quercus lobata. Proteins placed by automatic annotation (unreviewed entries).

Sub-pathway: L-valine from pyruvate
Step 1 of 4: acetolactate synthase (EC 2.2.1.6). Genes: LOC115964095 (A0A7N2MMQ1), LOC115962671 (A0A7N2MMY0)
  2 pyruvate + H(+) = (2S)-2-acetolactate + CO2 [RHEA:25249]
Step 2 of 4: ketol-acid reductoisomerase (NADP(+)) (EC 1.1.1.86); ketol-acid reductoisomerase [NAD(P)(+)] (EC 1.1.1.383). Genes: LOC115955584 (A0A7N2MD63), LOC115967947 (A0A7N2MUK4)
  (2R)-2,3-dihydroxy-3-methylbutanoate + NADP(+) = (2S)-2-acetolactate + NADPH + H(+) [RHEA:22068]
  (2R,3R)-2,3-dihydroxy-3-methylpentanoate + NADP(+) = (S)-2-ethyl-2-hydroxy-3-oxobutanoate + NADPH + H(+) [RHEA:13493]
Step 3 of 4: dihydroxy-acid dehydratase (EC 4.2.1.9). Genes: LOC115953397 (A0A7N2M3U6)
  (2R)-2,3-dihydroxy-3-methylbutanoate = 3-methyl-2-oxobutanoate + H2O [RHEA:24809]
  (2R,3R)-2,3-dihydroxy-3-methylpentanoate = (S)-3-methyl-2-oxopentanoate + H2O [RHEA:27694]

Not placed at a step:
Other members. Genes: QL01p052138 (A0A7N2KR18), LOC115963991 (A0A7N2MTX4)

Pathway: L-valine biosynthesis (amino-acid biosynthesis) in Quercus lobata.
